Regulon: LOC105165167 targets
Species: Sesamum indicum
Database: PlantRegMap
Method: promoter scan with the factor's binding motif, no further support

Genes with the motif in their promoter (380):
LOC105155400, LOC105155401, LOC105155515, LOC105155641, LOC105155749, LOC105155770, LOC105155801, LOC105155840, LOC105156072, LOC105156142, LOC105156180, LOC105156205, LOC105156438, LOC105156496, LOC105156694, LOC105156695, LOC105156767, LOC105156776, LOC105156952, LOC105156954, LOC105156985, LOC105157138, LOC105157207, LOC105157213, LOC105157311,
LOC105157404, LOC105157415, LOC105157485, LOC105157789, LOC105157806, LOC105157815, LOC105157823, LOC105157873, LOC105157882, LOC105158092, LOC105158187, LOC105158387, LOC105158393, LOC105158469, LOC105158545, LOC105158556, LOC105158625, LOC105158626, LOC105158663, LOC105158690, LOC105158708, LOC105158883, LOC105158915, LOC105158977, LOC105159125,
LOC105159217, LOC105159287, LOC105159331, LOC105159353, LOC105159408, LOC105159449, LOC105159468, LOC105159489, LOC105159535, LOC105159659, LOC105159690, LOC105159732, LOC105160134, LOC105160186, LOC105160196, LOC105160290, LOC105160332, LOC105160423, LOC105160462, LOC105160551, LOC105160595, LOC105160596, LOC105160614, LOC105160695, LOC105160729,
LOC105160730, LOC105160734, LOC105160744, LOC105160831, LOC105160838, LOC105161083, LOC105161086, LOC105161113, LOC105161135, LOC105161153, LOC105161187, LOC105161189, LOC105161315, LOC105161321, LOC105161385, LOC105161533, LOC105161704, LOC105161716, LOC105161745, LOC105161823, LOC105161825, LOC105162043, LOC105162166, LOC105162172, LOC105162178,
LOC105162195, LOC105162274, LOC105162369, LOC105162391, LOC105162430, LOC105162443, LOC105162470, LOC105162491, LOC105162741, LOC105162796, LOC105162980, LOC105163005, LOC105163046, LOC105163070, LOC105163288, LOC105163348, LOC105163382, LOC105163442, LOC105163494, LOC105163691, LOC105163708, LOC105163792, LOC105163889, LOC105163969, LOC105164048,
LOC105164071, LOC105164119, LOC105164325, LOC105164572, LOC105164705, LOC105164717, LOC105164727, LOC105164768, LOC105164775, LOC105164809, LOC105164919, LOC105165080, LOC105165159, LOC105165210, LOC105165385, LOC105165597, LOC105165671, LOC105165710, LOC105165719, LOC105165720, LOC105165787, LOC105165797, LOC105165839, LOC105165875, LOC105166108,
LOC105166136, LOC105166154, LOC105166179, LOC105166195, LOC105166228, LOC105166285, LOC105166311, LOC105166351, LOC105166368, LOC105166440, LOC105166518, LOC105166691, LOC105166710, LOC105166721, LOC105166772, LOC105166994, LOC105167091, LOC105167114, LOC105167308, LOC105167315, LOC105167362, LOC105167371, LOC105167386, LOC105167392, LOC105167450,
LOC105167572, LOC105167639, LOC105167804, LOC105167809, LOC105167903, LOC105167947, LOC105167998, LOC105168014, LOC105168168, LOC105168431, LOC105168520, LOC105168542, LOC105168569, LOC105168602, LOC105168627, LOC105168742, LOC105168822, LOC105168960, LOC105169043, LOC105169130, LOC105169166, LOC105169307, LOC105169321, LOC105169429, LOC105169460,
LOC105169562, LOC105169580, LOC105169592, LOC105169679, LOC105169800, LOC105169867, LOC105169869, LOC105170014, LOC105170191, LOC105170324, LOC105170402, LOC105170450, LOC105170468, LOC105170591, LOC105170614, LOC105170705, LOC105170794, LOC105170840, LOC105170862, LOC105170881, LOC105170899, LOC105170946, LOC105170955, LOC105171006, LOC105171008,
LOC105171197, LOC105171229, LOC105171240, LOC105171298, LOC105171361, LOC105171406, LOC105171475, LOC105171600, LOC105171626, LOC105171816, LOC105171852, LOC105171861, LOC105171886, LOC105171980, LOC105171996, LOC105172003, LOC105172010, LOC105172120, LOC105172179, LOC105172212, LOC105172213, LOC105172216, LOC105172290, LOC105172358, LOC105172524,
LOC105172588, LOC105172590, LOC105172603, LOC105172664, LOC105172685, LOC105172691, LOC105172696, LOC105172826, LOC105172835, LOC105172956, LOC105172960, LOC105172963, LOC105172970, LOC105173007, LOC105173039, LOC105173074, LOC105173121, LOC105173125, LOC105173191, LOC105173220, LOC105173288, LOC105173316, LOC105173381, LOC105173441, LOC105173512,
LOC105173528, LOC105173673, LOC105173683, LOC105173722, LOC105173762, LOC105173923, LOC105173994, LOC105174010, LOC105174021, LOC105174116, LOC105174201, LOC105174376, LOC105174416, LOC105174477, LOC105174686, LOC105174790, LOC105174845, LOC105174852, LOC105174853, LOC105174882, LOC105174904, LOC105174952, LOC105174953, LOC105175077, LOC105175173,
LOC105175221, LOC105175246, LOC105175332, LOC105175376, LOC105175416, LOC105175584, LOC105175795, LOC105175821, LOC105175828, LOC105175853, LOC105175868, LOC105175903, LOC105176114, LOC105176186, LOC105176194, LOC105176300, LOC105176400, LOC105176818, LOC105176880, LOC105176965, LOC105176984, LOC105176992, LOC105177147, LOC105177189, LOC105177190,
LOC105177196, LOC105177372, LOC105177427, LOC105177461, LOC105177473, LOC105177474, LOC105177537, LOC105177567, LOC105177591, LOC105177597, LOC105177668, LOC105177792, LOC105177796, LOC105177797, LOC105177855, LOC105178023, LOC105178044, LOC105178110, LOC105178248, LOC105178316, LOC105178318, LOC105178345, LOC105178427, LOC105178553, LOC105178586,
LOC105178729, LOC105178768, LOC105178823, LOC105178859, LOC105178874, LOC105178895, LOC105178944, LOC105179068, LOC105179129, LOC105179218, LOC105179368, LOC105179395, LOC105179618, LOC105179731, LOC105179810, LOC105179819, LOC105179986, LOC105180039, LOC105180080, LOC105180203, LOC105180334, LOC105180342, TRNAD-GUC, TRNAE-CUC, TRNAG-GCC,
TRNAI-AAU, TRNAM-CAU, TRNAS-AGA, TRNAT-AGU, TRNAV-AAC
